Biosynthesis of unsaturated fatty acids - Kibdelosporangium phytohabitans
KEGG pathway kphy01040
Organism: Kibdelosporangium phytohabitans (Prokaryotes > Bacteria > Actinomycetota > Kibdelosporangium)
Genes are placed on KEGG's reference pathway by orthology. The organism may not use every step.
Class: Metabolism > Lipid metabolism

Reactions
* (6Z,9Z,12Z,15Z,18Z,21Z)-Tetracosahexaenoyl-CoA => (2E,6Z,9Z,12Z,15Z,18Z,21Z)-Tetracosaheptaenoyl-CoA. (6Z,9Z,12Z,15Z,18Z,21Z)-Tetracosahexaenoyl-CoA + Oxygen <=> (2E,6Z,9Z,12Z,15Z,18Z,21Z)-Tetracosaheptaenoyl-CoA + Hydrogen peroxide (R07934, EC 1.3.3.6). Catalysed by acyl-CoA oxidase: AOZ06_31800.
* (6Z,9Z,12Z,15Z,18Z)-Tetracosapentaenoyl-CoA => (2E,6Z,9Z,12Z,15Z,18Z)-Tetracosahexaenoyl-CoA. (6Z,9Z,12Z,15Z,18Z)-Tetracosapentaenoyl-CoA + Oxygen <=> (2E,6Z,9Z,12Z,15Z,18Z)-Tetracosahexaenoyl-CoA + Hydrogen peroxide (R07950, EC 1.3.3.6). Catalysed by acyl-CoA oxidase: AOZ06_31800.
* Palmitoyl-CoA => Hexadecanoic acid. Palmitoyl-CoA + H2O <=> CoA + Hexadecanoic acid (R01274, EC 3.1.2.20). Catalysed by acyl-CoA thioesterase II: AOZ06_43220.
* Stearoyl-CoA => Oleoyl-CoA. Stearoyl-CoA + 2 Ferrocytochrome b5 + Oxygen + 2 H+ <=> Oleoyl-CoA + 2 Ferricytochrome b5 + 2 H2O (R02222, EC 1.14.19.1). Catalysed by stearoyl-CoA desaturase (Delta-9 desaturase): AOZ06_05835, AOZ06_08625, AOZ06_18315, AOZ06_36245.
* Links Stearoyl-CoA and Oleoyl-CoA. Stearoyl-CoA + NADPH + H+ + Oxygen <=> Oleoyl-CoA + NADP+ + 2 H2O (R12048, EC 1.14.19.-). Catalysed by stearoyl-CoA 9-desaturase NADPH oxidoreductase: AOZ06_25925.
* Palmitoyl-CoA => Palmitoleoyl-CoA. Palmitoyl-CoA + 2 Ferrocytochrome b5 + Oxygen + 2 H+ <=> Palmitoleoyl-CoA + 2 Ferricytochrome b5 + 2 H2O (R12173, EC 1.14.19.1). Catalysed by stearoyl-CoA desaturase (Delta-9 desaturase): AOZ06_05835, AOZ06_08625, AOZ06_18315, AOZ06_36245.

Compounds on the reference map, across all species
Palmitoyl-CoA; Arachidonate; Hexadecanoic acid; Stearoyl-CoA; Oleoyl-CoA; (9Z)-Octadecenoic acid; Oleoyl-[acyl-carrier protein]; Octadecanoic acid; Linoleate; Eicosanoyl-CoA; Linoleoyl-CoA; Arachidonyl-CoA; gamma-Linolenoyl-CoA; Dihomo-gamma-linolenate; 8,11,14-Eicosatrienoyl-CoA; Octadecanoyl-[acyl-carrier protein]; Hexadecanoyl-[acp]; Icosanoic acid; (6Z,9Z,12Z)-Octadecatrienoic acid; (9Z,12Z,15Z)-Octadecatrienoic acid; (5Z,8Z,11Z,14Z,17Z)-Icosapentaenoic acid; (4Z,7Z,10Z,13Z,16Z,19Z)-Docosahexaenoic acid; Docosanoic acid; Erucic acid; Tetracosanoic acid; (15Z)-Tetracosenoic acid; Linoleoyl-[acyl-carrier protein]; alpha-Linolenoyl-ACP; (9Z,12Z,15Z)-Octadecatrienoyl-CoA; (6Z,9Z,12Z,15Z)-Octadecatetraenoyl-CoA; (8Z,11Z,14Z,17Z)-Icosatetraenoyl-CoA; (5Z,8Z,11Z,14Z,17Z)-Icosapentaenoyl-CoA; (7Z,10Z,13Z,16Z,19Z)-Docosapentaenoyl-CoA; (9Z,12Z,15Z,18Z,21Z)-Tetracosapentaenoyl-CoA; (6Z,9Z,12Z,15Z,18Z,21Z)-Tetracosahexaenoyl-CoA; (4Z,7Z,10Z,13Z,16Z,19Z)-Docosahexaenoyl-CoA; (7Z,10Z,13Z,16Z)-Docosatetraenoyl-CoA; (9Z,12Z,15Z,18Z)-Tetracosatetraenoyl-CoA; (6Z,9Z,12Z,15Z,18Z)-Tetracosapentaenoyl-CoA; (4Z,7Z,10Z,13Z,16Z)-Docosapentaenoyl-CoA; (11Z,14Z,17Z)-Icosatrienoyl-CoA; (11Z,14Z)-Icosadienoyl-CoA; (7Z,10Z,13Z,16Z,19Z)-Docosapentaenoic acid; Icosatrienoic acid; Icosadienoic acid; Icosenoic acid; Adrenic acid; Docosanoyl-CoA; Tetracosanoyl-CoA; Icosenoyl-CoA; Docosenoyl-CoA; Tetracosenoyl-CoA; (13Z,16Z)-Docosadienoic acid; (13Z,16Z)-Docosadienoyl-CoA; Ximenoyl-CoA; Palmitoleoyl-CoA; Cerotoyl-CoA; Montanoyl-CoA; (6Z,9Z)-Octadecadienoyl-CoA; (8Z,11Z)-Icosadienoyl-CoA; (5Z,8Z,11Z)-Icosatrienoyl-CoA; (7Z,10Z,13Z)-Docosatrienoyl-CoA; Sapienoyl-CoA; cis-Vaccenoyl-CoA; Paullinoyl-CoA; (11Z,14Z,17Z,20Z,23Z)-Hexacosapentaenoyl-CoA; (13Z,16Z,19Z,22Z,25Z)-Octacosapentaenoyl-CoA; (8Z,11Z,14Z,17Z,20Z,23Z)-Hexacosahexaenoyl-CoA; (10Z,13Z,16Z,19Z,22Z,25Z)-Octacosahexaenoyl-CoA; (11Z,14Z,17Z,20Z)-Hexacosatetraenoyl-CoA; (13Z,16Z,19Z,22Z)-Octacosatetraenoyl-CoA; (8Z,11Z,14Z,17Z,20Z)-Hexacosapentaenoyl-CoA; (10Z,13Z,16Z,19Z,22Z)-Octacosapentaenoyl-CoA; (6Z,9Z)-Hexadecadienoyl-CoA
